Menaquinone biosynthesis in Flavobacterium cupreum

Class: Quinol/quinone metabolism. Proteins placed by automatic annotation (unreviewed entries).

Sub-pathway: menaquinol from 1,4-dihydroxy-2-naphthoate
Step 1 of 2: 1,4-dihydroxy-2-naphthoate polyprenyltransferase (EC 2.5.1.74). Genes: menA (D0817_22765, A0A434A183)
  an all-trans-polyprenyl diphosphate + 1,4-dihydroxy-2-naphthoate + H(+) = a 2-demethylmenaquinol + CO2 + diphosphate [RHEA:26478]
Step 2 of 2: demethylmenaquinone methyltransferase (EC 2.1.1.163). Genes: ubiE (D0817_08115, A0A434A9N5)
  a 2-demethylmenaquinol + S-adenosyl-L-methionine = a menaquinol + S-adenosyl-L-homocysteine + H(+) [RHEA:42640]

Not placed at a step:
Member: 2-succinyl-5-enolpyruvyl-6-hydroxy-3-cyclohexene-1-carboxylic-acid synthase (EC 2.2.1.9). Genes: menD (D0817_22745, A0A434A1E5)
  isochorismate + 2-oxoglutarate + H(+) = 5-enolpyruvoyl-6-hydroxy-2-succinyl-cyclohex-3-ene-1-carboxylate + CO2 [RHEA:25593]
Member: 1,4-dihydroxy-2-naphthoyl-CoA synthase (EC 4.1.3.36). Genes: menB (D0817_22760, A0A434A180)
  2-succinylbenzoyl-CoA + H(+) = 1,4-dihydroxy-2-naphthoyl-CoA + H2O [RHEA:26562]
